External stimuli response > light > UV-B light
Solanum tuberosum, MapMan bin assignment (PLAZA 5.0)

Identifier: 26.1.3
Parent bin: External stimuli response > light
Child terms with annotated genes: External stimuli response > light > UV-B light > transcriptional regulator (HY5) (1); External stimuli response > light > UV-B light > regulatory protein (RUP) (1)

External stimuli response > light > UV-B light > transcriptional regulator (HY5) (1):
- LOC102588526 (transcription factor HY5)

External stimuli response > light > UV-B light > regulatory protein (RUP) (1):
LOC102602733
